A KEGG organism pathway
Organism: Thiohalocapsa sp. PB-PSB1 (Prokaryotes > Bacteria > other Gammaproteobacteria > Thiohalocapsa)
Projected from a reference pathway through KEGG orthologs, so not all of it need apply to this organism.

Reactions:
- Succinate + Quinone => Fumarate + Hydroquinone. Quinone + Succinate <=> Hydroquinone + Fumarate (R02164, EC 1.3.5.1). Catalysed by succinate dehydrogenase flavoprotein subunit: sdhA (N838_25385), sdhA (N838_25685), sdhA (N838_18895); succinate dehydrogenase iron-sulfur subunit: sdhB (N838_25380), N838_25680, N838_18890; succinate dehydrogenase cytochrome b subunit: N838_25390, N838_25675, sdhC (N838_18905); succinate dehydrogenase membrane anchor subunit: sdhD (N838_18900).
- Ubiquinone + NADH + H+ => Ubiquinol + NAD+. Ubiquinone + NADH + H+ + 4 H+ <=> Ubiquinol + NAD+ + 4 H+ (R11945, EC 7.1.1.2). Catalysed by NADH-quinone oxidoreductase subunit A: N838_20960; NADH-quinone oxidoreductase subunit B: N838_20955, nuoB (N838_09910); NADH-quinone oxidoreductase subunit C: N838_09905, N838_20950; NADH-quinone oxidoreductase subunit D: N838_20945, N838_09900; NADH-quinone oxidoreductase subunit E: nuoE (N838_20940); NADH-quinone oxidoreductase subunit F: nuoF (N838_20935), N838_05300; NADH-quinone oxidoreductase subunit G: N838_20930; NADH-quinone oxidoreductase subunit H: nuoH (N838_20925), N838_09915; NADH-quinone oxidoreductase subunit I: nuoI (N838_20920); NADH-quinone oxidoreductase subunit J: N838_20915; NADH-quinone oxidoreductase subunit K: nuoK (N838_20910); NADH-quinone oxidoreductase subunit L: nuoL (N838_20905); NADH-quinone oxidoreductase subunit M: N838_20900; NADH-quinone oxidoreductase subunit N: nuoN (N838_20895).

Other genes on the map:
- petA (N838_32930): ubiquinol-cytochrome c reductase iron-sulfur subunit [K00411; EC 7.1.1.8]
- N838_32935: cytochrome b [K00412]
- N838_32940: cytochrome c1 [K00413]
- ccoO (N838_16435): cytochrome-c oxidase, cbb3-type subunit II [K00405]
- N838_16440: cbb3-type cytochrome c oxidase subunit 3 [K00407]
- ccoP (N838_16445): cytochrome-c oxidase, cbb3-type subunit III [K00406]
- N838_02040: hypothetical protein [K08738]
- N838_10195: cytochrome c family protein [K08738]
- N838_12015: calcium:proton antiporter [K08738]
- N838_25035: F0F1 ATP synthase subunit alpha [K02111; EC 7.1.2.2, 7.2.2.1]
- atpD (N838_25025): F0F1 ATP synthase subunit beta [K02112; EC 7.1.2.2, 7.2.2.1]
- atpG (N838_25030): F0F1 ATP synthase subunit gamma [K02115]
- N838_25040: F0F1 ATP synthase subunit delta [K02113]
- N838_25020: F0F1 ATP synthase subunit epsilon [K02114]
- atpB (N838_25055): F0F1 ATP synthase subunit A [K02108]
- N838_25045: F0F1 ATP synthase subunit B [K02109]
- atpE (N838_25050): F0F1 ATP synthase subunit C [K02110]
- N838_18075: V-type ATP synthase subunit A [K02117; EC 7.1.2.2, 7.2.2.1]
- N838_18080: V-type ATP synthase subunit B [K02118]
- N838_08745: V-type ATPase subunit [K02119]
- N838_18090: V-type ATP synthase subunit D [K02120]
- N838_18070: ATPase [K02121]
- N838_08750: ATPase [K02123]
- N838_08755: ATPase [K02124]
- N838_27940: plasma-membrane proton-efflux P-type ATPase [K01535; EC 7.1.2.1]
- N838_29210: plasma-membrane proton-efflux P-type ATPase [K01535; EC 7.1.2.1]
- ppa (N838_01875): inorganic diphosphatase [K01507; EC 3.6.1.1]
- ppk1 (N838_20825): polyphosphate kinase 1 [K00937; EC 2.7.4.1]
- ppk2 (N838_31650): polyphosphate kinase 2 [K22468; EC 2.7.4.34]
- ppk2 (N838_16265): polyphosphate kinase 2 [K22468; EC 2.7.4.34]

This pathway is Oxidative phosphorylation - Thiohalocapsa sp. PB-PSB1.
KEGG pathway thip00190
Class: Metabolism > Energy metabolism

Modules complete in this genome:
- NADH:quinone oxidoreductase, prokaryotes (M00144)
- Succinate dehydrogenase, prokaryotes (M00149)
- Cytochrome bc1 complex respiratory unit (M00151)
- F-type ATPase, prokaryotes and chloroplasts (M00157)
